Lipid A biosynthesis in Hydrogenimonas

Genome GCA_003945285.1 (Campylobacterota); 9 of 9 orthologous groups present.

- LpxA, Acyl-[acyl carrier protein]--UDP-N-acetylglucosamine O-acyltransferase (COG1043; EC 2.3.1.129): NNO_1554 (BBG66257.1, 263 aa)
- LpxC, UDP-3-O-acyl-N-acetylglucosamine deacetylase (COG0774; EC 3.5.1.108): NNO_1745 (BBG66448.1, 272 aa)
- LpxD, UDP-3-O-[3-hydroxymyristoyl] glucosamine N-acyltransferase (COG1044; EC 2.3.1.191): NNO_0809 (BBG65512.1, 318 aa)
- LpxB, Lipid A disaccharide synthetase (COG0763; EC 2.4.1.182): NNO_0492 (BBG65195.1, 342 aa)
- LpxK, Tetraacyldisaccharide-1-P 4'-kinase (Lipid A 4'-kinase) (COG1663; EC 2.7.1.130): NNO_0880 (BBG65583.1, 308 aa)
- KdsA, 3-deoxy-D-manno-octulosonic acid (KDO) 8-phosphate synthase (COG2877; EC 2.5.1.55): NNO_0404 (BBG65107.1, 266 aa)
- KdsB, CMP-2-keto-3-deoxyoctulosonic acid synthetase (COG1212; EC 2.7.7.38): NNO_1005 (BBG65708.1, 242 aa)
- KdtA, 3-deoxy-D-manno-octulosonic-acid transferase (COG1519; EC 2.4.99.12;EC 2.4.99.13): NNO_1881 (BBG66584.1, 316 aa)
- LpxP, Palmitoleoyl-ACP: Kdo2-lipid-IV acyltransferase (COG1560; EC 2.3.1.242): NNO_1825 (BBG66528.1, 302 aa)
